A KEGG organism pathway
Organism: Sporomusa carbonis (Prokaryotes > Bacteria > other Bacillota > Sporomusa)
The steps and any description are KEGG's general ones. This genome's genes are matched to them by orthology.

[Genes]
* tagO (SCACP_33100): (GenBank) putative undecaprenyl-phosphate N-acetylglucosaminyl 1-phosphate transferase [K02851; EC 2.7.8.33, 2.7.8.35]

The pathway described above: O-Antigen repeat unit biosynthesis - Sporomusa carbonis
KEGG pathway scao00542
Class: Metabolism > Glycan biosynthesis and metabolism
